Glutathione biosynthesis in Etheostoma spectabile

Class: Sulfur metabolism. Proteins placed by automatic annotation (unreviewed entries).

Other members. Genes: FQN60_015079 (A0A5J5CX00), FQN60_013025 (A0A5J5D9U9)
